L-arabinose degradation via L-ribulose in Cutibacterium porci

Class: Carbohydrate degradation. Proteins placed by automatic annotation (unreviewed entries).

Sub-pathway: D-xylulose 5-phosphate from L-arabinose (bacterial route)
Step 2 of 3: ribulokinase (EC 2.7.1.16). Genes: FYJ43_00915 (A0A7K0J400)
  L-ribulose + ATP = L-ribulose 5-phosphate + ADP + H(+) [RHEA:22072]
